MapMan bin: Protein biosynthesis > aminoacyl-tRNA synthetase activities
Species: Arabidopsis thaliana
Database: MapMan bin assignment (Mercator4 X4, Ensembl Plants 39)
Identifier: 17.2
Parent bin: Protein biosynthesis
Child terms with annotated genes: Protein biosynthesis > aminoacyl-tRNA synthetase activities > alanine-tRNA ligase (2); Protein biosynthesis > aminoacyl-tRNA synthetase activities > arginine-tRNA ligase (2); Protein biosynthesis > aminoacyl-tRNA synthetase activities > asparagine-tRNA ligase (4); Protein biosynthesis > aminoacyl-tRNA synthetase activities > aspartate-tRNA ligase (3); Protein biosynthesis > aminoacyl-tRNA synthetase activities > cysteine-tRNA ligase (3); Protein biosynthesis > aminoacyl-tRNA synthetase activities > glutamine-tRNA ligase (3); Protein biosynthesis > aminoacyl-tRNA synthetase activities > glutamyl-tRNA-dependent amidotransferase complex (2); Protein biosynthesis > aminoacyl-tRNA synthetase activities > glycine-tRNA ligase (2); Protein biosynthesis > aminoacyl-tRNA synthetase activities > histidine-tRNA ligase (1); Protein biosynthesis > aminoacyl-tRNA synthetase activities > isoleucine-tRNA ligase (1); Protein biosynthesis > aminoacyl-tRNA synthetase activities > methionine-tRNA ligase (2); Protein biosynthesis > aminoacyl-tRNA synthetase activities > phenylalanine-tRNA ligase complex (2); Protein biosynthesis > aminoacyl-tRNA synthetase activities > proline-tRNA ligase (1); Protein biosynthesis > aminoacyl-tRNA synthetase activities > serine-tRNA ligase (2); Protein biosynthesis > aminoacyl-tRNA synthetase activities > threonine-tRNA ligase (2); Protein biosynthesis > aminoacyl-tRNA synthetase activities > tryptophan-tRNA ligase (2); Protein biosynthesis > aminoacyl-tRNA synthetase activities > tyrosine-tRNA ligase (2); Protein biosynthesis > aminoacyl-tRNA synthetase activities > valine-tRNA ligase (1)

Protein biosynthesis > aminoacyl-tRNA synthetase activities > alanine-tRNA ligase (2):
ALATS EMB1030

Protein biosynthesis > aminoacyl-tRNA synthetase activities > arginine-tRNA ligase (2):
AT1G66530 emb1027

Protein biosynthesis > aminoacyl-tRNA synthetase activities > asparagine-tRNA ligase (4):
AT5G38750 NS1 NS2 SYNC3

Protein biosynthesis > aminoacyl-tRNA synthetase activities > aspartate-tRNA ligase (3):
AT4G26870, AT4G31180, AT4G33760

Protein biosynthesis > aminoacyl-tRNA synthetase activities > cysteine-tRNA ligase (3):
AT3G56300, AT5G38830, SYCO ARATH

Protein biosynthesis > aminoacyl-tRNA synthetase activities > glutamine-tRNA ligase (3):
- AT1G68325 (glutamine-tRNA ligase/glutaminyl-tRNA protein)
- AT5G19720 (Ribosomal protein L25/Gln-tRNA synthetase, anti-codon-binding domain-containing protein)
- OVA9 (glutamine-tRNA ligase, putative / glutaminyl-tRNA synthetase, putative / GlnRS)

Protein biosynthesis > aminoacyl-tRNA synthetase activities > glutamyl-tRNA-dependent amidotransferase complex (2):
- AT4G32915 (glutamyl-tRNA(Gln) amidotransferase subunit C)
- GATB (GLU-ADT subunit B)

Protein biosynthesis > aminoacyl-tRNA synthetase activities > glycine-tRNA ligase (2):
AT3G44740, AT1G29870

Protein biosynthesis > aminoacyl-tRNA synthetase activities > histidine-tRNA ligase (1):
- AT3G02760 (Class II aaRS and biotin synthetases superfamily protein)

Protein biosynthesis > aminoacyl-tRNA synthetase activities > isoleucine-tRNA ligase (1):
- OVA2 (tRNA synthetase class I (I, L, M and V) family protein)

Protein biosynthesis > aminoacyl-tRNA synthetase activities > methionine-tRNA ligase (2):
AT2G40660, OVA1

Protein biosynthesis > aminoacyl-tRNA synthetase activities > phenylalanine-tRNA ligase complex (2):
- AT1G72550 (tRNA synthetase beta subunit family protein)
- AT4G39280 (phenylalanyl-tRNA synthetase, putative / phenylalanine-tRNA ligase)

Protein biosynthesis > aminoacyl-tRNA synthetase activities > proline-tRNA ligase (1):
AT3G62120

Protein biosynthesis > aminoacyl-tRNA synthetase activities > serine-tRNA ligase (2):
AT5G27470, SRS

Protein biosynthesis > aminoacyl-tRNA synthetase activities > threonine-tRNA ligase (2):
AT1G17960, EMB2761

Protein biosynthesis > aminoacyl-tRNA synthetase activities > tryptophan-tRNA ligase (2):
AT3G04600, OVA4

Protein biosynthesis > aminoacyl-tRNA synthetase activities > tyrosine-tRNA ligase (2):
AT1G28350, EMB2768

Protein biosynthesis > aminoacyl-tRNA synthetase activities > valine-tRNA ligase (1):
AT1G27160
